A KEGG organism pathway
Organism: Pseudomonas syringae pv. tomato DC3000 (Prokaryotes > Bacteria > other Gammaproteobacteria > Pseudomonas)
Genes are placed on KEGG's reference pathway by orthology. The organism may not use every step.

[Reaction sequence 1]
Step 1: UDP => dUDP. dUDP + Thioredoxin disulfide + H2O <=> Thioredoxin + UDP (R02018, EC 1.17.4.1). Catalysed by ribonucleoside-diphosphate reductase alpha chain: nrdA (PSPTO_1671); ribonucleoside-diphosphate reductase beta chain: nrdB (PSPTO_1661).
Step 2: dUDP <=> dUTP. ATP + dUDP <=> ADP + dUTP (R02331, EC 2.7.4.6). Catalysed by nucleoside-diphosphate kinase: ndk (PSPTO_1430).
Step 3: dUTP => dUMP. dUTP + H2O <=> dUMP + Diphosphate (R02100, EC 3.6.1.23). Catalysed by dUTP diphosphatase: dut (PSPTO_0084).
Step 4: dUMP => dTMP. dUMP + 5,10-Methylenetetrahydrofolate <=> Dihydrofolate + dTMP (R02101, EC 2.1.1.45). Catalysed by thymidylate synthase: thyA (PSPTO_5282).
Step 5: dTMP => dTDP. ATP + dTMP <=> ADP + dTDP (R02094, EC 2.7.4.9). Catalysed by dTMP kinase: tmk (PSPTO_3827).
Step 6: dTDP <=> dTTP. ATP + dTDP <=> ADP + dTTP (R02093, EC 2.7.4.6). Catalysed by nucleoside-diphosphate kinase: ndk.

[Reaction sequence 2]
Step 1: UMP <=> UDP. ATP + UMP <=> ADP + UDP (R00158, EC 2.7.4.22). Catalysed by uridylate kinase: pyrH (PSPTO_1536).
Step 2: UDP <=> UTP. ATP + UDP <=> ADP + UTP (R00156, EC 2.7.4.6). Catalysed by nucleoside-diphosphate kinase: ndk.
Step 3: UTP => CTP. ATP + UTP + Ammonia <=> ADP + Orthophosphate + CTP (R00571, EC 6.3.4.2). Catalysed by CTP synthase: pyrG (PSPTO_1552). Alternatively: ATP + UTP + L-Glutamine + H2O <=> ADP + Orthophosphate + CTP + L-Glutamate (R00573, EC 6.3.4.2). Catalysed by CTP synthase: pyrG.
Step 4: CTP <=> CDP. ATP + CDP <=> ADP + CTP (R00570, EC 2.7.4.6). Catalysed by nucleoside-diphosphate kinase: ndk.

[Reaction sequence 3]
Step 1: ADP => dADP. dADP + Thioredoxin disulfide + H2O <=> Thioredoxin + ADP (R02017, EC 1.17.4.1). Catalysed by ribonucleoside-diphosphate reductase alpha chain: nrdA; ribonucleoside-diphosphate reductase beta chain: nrdB.
Step 2: dADP => dATP. ATP + dADP <=> ADP + dATP (R01137, EC 2.7.4.6). Catalysed by nucleoside-diphosphate kinase: ndk.
Step 3: New starting compound: GDP => dGDP. dGDP + Thioredoxin disulfide + H2O <=> GDP + Thioredoxin (R02019, EC 1.17.4.1). Catalysed by ribonucleoside-diphosphate reductase alpha chain: nrdA; ribonucleoside-diphosphate reductase beta chain: nrdB.
Step 4: dGDP => dGTP. ATP + dGDP <=> ADP + dGTP (R01857, EC 2.7.4.6). Catalysed by nucleoside-diphosphate kinase: ndk.
Step 5: New starting compound: CDP => dCDP. dCDP + Thioredoxin disulfide + H2O <=> Thioredoxin + CDP (R02024, EC 1.17.4.1). Catalysed by ribonucleoside-diphosphate reductase alpha chain: nrdA; ribonucleoside-diphosphate reductase beta chain: nrdB.
Step 6: dCDP <=> dCTP. ATP + dCDP <=> ADP + dCTP (R02326, EC 2.7.4.6). Catalysed by nucleoside-diphosphate kinase: ndk.
Step 7: New starting compound: UDP => dUDP. Reaction R02018 (nrdA, nrdB), as in step 1 of reaction sequence 1.
Step 8: dUDP <=> dUTP. Reaction R02331 (ndk), as in step 2 of reaction sequence 1.

[Reaction sequence 4]
Step 1: Uracil => (Z)-3-Ureidoacrylate peracid. Uracil + Reduced FMN + Oxygen <=> (Z)-3-Ureidoacrylate peracid + FMN (R09936, EC 1.14.99.46). Catalysed by pyrimidine oxygenase: PSPTO_1157; flavin reductase: PSPTO_1153.
Step 2: (Z)-3-Ureidoacrylate peracid => (Z)-3-Peroxyaminoacrylate. (Z)-3-Ureidoacrylate peracid + H2O <=> (Z)-3-Peroxyaminoacrylate + Carbamate (R09947, EC 3.5.1.110). Catalysed by ureidoacrylate peracid hydrolase: PSPTO_1156.
Step 3: (Z)-3-Peroxyaminoacrylate <=> Aminoacrylate (R09982). Catalysed by aminoacrylate peracid reductase: PSPTO_1155.
Step 4: Aminoacrylate => 3-Oxopropanoate. Aminoacrylate + H2O <=> 3-Oxopropanoate + Ammonia (R09983, EC 3.5.1.-). Catalysed by aminoacrylate hydrolase: PSPTO_1154.
Step 5: 3-Oxopropanoate => 3-Hydroxypropanoate. 3-Hydroxypropanoate + NADP+ <=> 3-Oxopropanoate + NADPH + H+ (R09289, EC 1.1.1.-). Catalysed by 3-hydroxy acid dehydrogenase / malonic semialdehyde reductase: PSPTO_4914.

[Reaction sequence 5]
Step 1: L-Glutamine => Carbamoyl phosphate. 2 ATP + L-Glutamine + HCO3- + H2O <=> 2 ADP + Orthophosphate + L-Glutamate + Carbamoyl phosphate (R00575, EC 6.3.5.5). Catalysed by carbamoyl-phosphate synthase large subunit: carB (PSPTO_4501); carbamoyl-phosphate synthase small subunit: carA (PSPTO_4502).
Step 2: Carbamoyl phosphate => N-Carbamoyl-L-aspartate. Carbamoyl phosphate + L-Aspartate <=> Orthophosphate + N-Carbamoyl-L-aspartate (R01397, EC 2.1.3.2). Catalysed by aspartate carbamoyltransferase catalytic subunit: pyrB (PSPTO_5040).
Step 3: N-Carbamoyl-L-aspartate <=> (S)-Dihydroorotate. (S)-Dihydroorotate + H2O <=> N-Carbamoyl-L-aspartate (R01993, EC 3.5.2.3). Catalysed by dihydroorotase: PSPTO_5041, PSPTO_4157.
Step 4: (S)-Dihydroorotate <=> Orotate. (S)-Dihydroorotate + Quinone <=> Orotate + Hydroquinone (R01868, EC 1.3.5.2). Catalysed by dihydroorotate dehydrogenase: pyrD (PSPTO_2309).
Step 5: Orotate + 5-Phospho-alpha-D-ribose 1-diphosphate <=> Orotidine 5'-phosphate. Orotidine 5'-phosphate + Diphosphate <=> Orotate + 5-Phospho-alpha-D-ribose 1-diphosphate (R01870, EC 2.4.2.10). Catalysed by orotate phosphoribosyltransferase: pyrE (PSPTO_0080).
Step 6: Orotidine 5'-phosphate => UMP. Orotidine 5'-phosphate <=> UMP + CO2 (R00965, EC 4.1.1.23). Catalysed by orotidine-5'-phosphate decarboxylase: pyrF (PSPTO_2028).

[Further reactions]
* 3-Ureidopropionate => beta-Alanine. 3-Ureidopropionate + H2O <=> beta-Alanine + CO2 + Ammonia (R00905, EC 3.5.1.6). Catalysed by beta-ureidopropionase / N-carbamoyl-L-amino-acid hydrolase: PSPTO_3190.
* (R)-3-Ureidoisobutyrate => (R)-3-Amino-2-methylpropanoate. (R)-3-Ureidoisobutyrate + H2O <=> (R)-3-Amino-2-methylpropanoate + CO2 + Ammonia (R04666, EC 3.5.1.6). Catalysed by beta-ureidopropionase / N-carbamoyl-L-amino-acid hydrolase: PSPTO_3190.
* Uracil => UMP. UMP + Diphosphate <=> Uracil + 5-Phospho-alpha-D-ribose 1-diphosphate (R00966, EC 2.4.2.9). Catalysed by uracil phosphoribosyltransferase: upp (PSPTO_1130); pyrimidine operon attenuation protein / uracil phosphoribosyltransferase: pyrR (PSPTO_5039).
* UMP => Uridine. UMP + H2O <=> Uridine + Orthophosphate (R00963, EC 3.1.3.5). Catalysed by 5'-nucleotidase: PSPTO_3043, PSPTO_2277; 5'/3'-nucleotidase: surE (PSPTO_1562).
* UMP => Uracil. UMP + H2O <=> Uracil + D-Ribose 5-phosphate (R12955, EC 3.2.2.10). Catalysed by pyrimidine/purine-5'-nucleotide nucleosidase: PSPTO_1909.
* Uridine <=> Uracil. Uridine + Orthophosphate <=> Uracil + alpha-D-Ribose 1-phosphate (R01876, EC 2.4.2.2). Catalysed by purine/pyrimidine-nucleoside phosphorylase: PSPTO_2022.
* dUMP => dUDP. ATP + dUMP <=> ADP + dUDP (R02098, EC 2.7.4.9). Catalysed by dTMP kinase: tmk.
* dUMP => Deoxyuridine. dUMP + H2O <=> Deoxyuridine + Orthophosphate (R02102, EC 3.1.3.5). Catalysed by 5'-nucleotidase: PSPTO_3043, PSPTO_2277; 5'/3'-nucleotidase: surE.
* dTMP => Thymidine. dTMP + H2O <=> Thymidine + Orthophosphate (R01569, EC 3.1.3.5). Catalysed by 5'-nucleotidase: PSPTO_3043, PSPTO_2277; 5'/3'-nucleotidase: surE.
* dTMP => Thymine. dTMP + H2O <=> Thymine + 2-Deoxy-D-ribose 1-phosphate (R12956, EC 3.2.2.10). Catalysed by pyrimidine/purine-5'-nucleotide nucleosidase: PSPTO_1909.
* Thymidine <=> Thymine + 2-Deoxy-D-ribose 1-phosphate. Thymidine + Orthophosphate <=> Thymine + 2-Deoxy-D-ribose 1-phosphate (R01570, EC 2.4.2.2). Catalysed by purine/pyrimidine-nucleoside phosphorylase: PSPTO_2022.
* dTTP => dTMP. dTTP + H2O <=> dTMP + Diphosphate (R11323, EC 3.6.1.9, 3.6.1.-). Catalysed by nucleoside triphosphate diphosphatase: PSPTO_1695; nucleoside triphosphate pyrophosphatase: maf-2 (PSPTO_4469).
* Ureidoacrylate => Aminoacrylate + Carbamate. Ureidoacrylate + H2O <=> Aminoacrylate + Carbamate (R09980, EC 3.5.1.110). Catalysed by ureidoacrylate peracid hydrolase: PSPTO_1156.
* UTP => UMP. UTP + H2O <=> UMP + Diphosphate (R00662, EC 3.6.1.9, 3.6.1.-). Catalysed by nucleoside triphosphate diphosphatase: PSPTO_1695; nucleoside triphosphate pyrophosphatase: maf-2; UTP pyrophosphatase: PSPTO_5013.
* CTP => CMP. CTP + H2O <=> CMP + Diphosphate (R00515, EC 3.6.1.9, 3.6.1.-). Catalysed by nucleoside triphosphate diphosphatase: PSPTO_1695; nucleoside triphosphate pyrophosphatase: maf-2.
* CMP => Cytosine. CMP + H2O <=> Cytosine + D-Ribose 5-phosphate (R00510, EC 3.2.2.10). Catalysed by pyrimidine/purine-5'-nucleotide nucleosidase: PSPTO_1909.
* Cytosine => Uracil. Cytosine + H2O <=> Uracil + Ammonia (R00974, EC 3.5.4.1). Catalysed by cytosine/creatinine deaminase: cdd (PSPTO_1602).
* Cytosine <=> Cytidine. Cytidine + Orthophosphate <=> Cytosine + alpha-D-Ribose 1-phosphate (R02296, EC 2.4.2.2). Catalysed by purine/pyrimidine-nucleoside phosphorylase: PSPTO_2022.
* CMP => Cytidine. CMP + H2O <=> Cytidine + Orthophosphate (R00511, EC 3.1.3.5). Catalysed by 5'-nucleotidase: PSPTO_3043, PSPTO_2277; 5'/3'-nucleotidase: surE.
* CMP <=> CDP. ATP + CMP <=> ADP + CDP (R00512, EC 2.7.4.25). Catalysed by CMP/dCMP kinase: cmk (PSPTO_1749).
* dCMP => Deoxycytidine. dCMP + H2O <=> Deoxycytidine + Orthophosphate (R01664, EC 3.1.3.5). Catalysed by 5'-nucleotidase: PSPTO_3043, PSPTO_2277; 5'/3'-nucleotidase: surE.
* dCMP <=> dCDP. ATP + dCMP <=> ADP + dCDP (R01665, EC 2.7.4.25). Catalysed by CMP/dCMP kinase: cmk.
* 2'-Deoxy-5-hydroxymethylcytidine-5'-diphosphate => 2'-Deoxy-5-hydroxymethylcytidine-5'-triphosphate. 2'-Deoxy-5-hydroxymethylcytidine-5'-diphosphate + ATP <=> 2'-Deoxy-5-hydroxymethylcytidine-5'-triphosphate + ADP (R00139, EC 2.7.4.6). Catalysed by nucleoside-diphosphate kinase: ndk.
* dCTP => dUTP. dCTP + H2O <=> dUTP + Ammonia (R02325, EC 3.5.4.13). Catalysed by dCTP deaminase: PSPTO_4144.
* 5-Methylcytosine => Thymine. 5-Methylcytosine + H2O <=> Thymine + Ammonia (R01411, EC 3.5.4.1). Catalysed by cytosine/creatinine deaminase: cdd.
* 3'-UMP => Uridine. 3'-UMP + H2O <=> Uridine + Orthophosphate (R01877, EC 3.1.3.6). Catalysed by 5'/3'-nucleotidase: surE.
* 3'-CMP => Cytidine. 3'-CMP + H2O <=> Cytidine + Orthophosphate (R02370, EC 3.1.3.6). Catalysed by 5'/3'-nucleotidase: surE.

Name of this pathway: Pyrimidine metabolism - Pseudomonas syringae pv. tomato DC3000
KEGG pathway pst00240
Class: Metabolism > Nucleotide metabolism

[Modules complete in this genome]
* Pyrimidine ribonucleotide biosynthesis, UMP => UDP/UTP,CDP/CTP (M00052)
* Deoxyribonucleotide biosynthesis, ADP/GDP/CDP/UDP => dATP/dGTP/dCTP/dUTP (M00053)
* Pyrimidine deoxyribonucleotide biosynthesis, UDP => dTTP (M00938)
* Pyrimidine degradation, uracil => 3-hydroxypropanoate (M00939)
